MapMan bin: RNA biosynthesis > RNA polymerase II-dependent transcription > transcription co-activation > SAGA complex
Species: Aquilegia oxysepala
Database: MapMan bin assignment (PLAZA 5.0)
Identifier: 15.3.4.3
Parent bin: RNA biosynthesis > RNA polymerase II-dependent transcription > transcription co-activation
Child terms with annotated genes: RNA biosynthesis > RNA polymerase II-dependent transcription > transcription co-activation > SAGA complex > HAT histone acetyltransferase module (9); RNA biosynthesis > RNA polymerase II-dependent transcription > transcription co-activation > SAGA complex > DUB histone deubiquitinating module (6); RNA biosynthesis > RNA polymerase II-dependent transcription > transcription co-activation > SAGA complex > SPT recruitment module (11); RNA biosynthesis > RNA polymerase II-dependent transcription > transcription co-activation > SAGA complex > component CHR5 (1)

RNA biosynthesis > RNA polymerase II-dependent transcription > transcription co-activation > SAGA complex > HAT histone acetyltransferase module (9):
Aqoxy2G03504 Aqoxy3G03035 Aqoxy4G02248 Aqoxy4G02250 Aqoxy4G02787 Aqoxy4G02808 Aqoxy5G00364 Aqoxy5G03737 Aqoxy7G01143

RNA biosynthesis > RNA polymerase II-dependent transcription > transcription co-activation > SAGA complex > DUB histone deubiquitinating module (6):
Aqoxy4G02443, Aqoxy5G03385, Aqoxy2G02223, Aqoxy7G03324, Aqoxy7G00951, Aqoxy7G03609

RNA biosynthesis > RNA polymerase II-dependent transcription > transcription co-activation > SAGA complex > SPT recruitment module (11):
Aqoxy293s004, Aqoxy2G02794, Aqoxy3G01594, Aqoxy3G01595, Aqoxy4G02410, Aqoxy5G00800, Aqoxy5G00896, Aqoxy5G01784, Aqoxy6G02717, Aqoxy7G02990, Aqoxy7G04079

RNA biosynthesis > RNA polymerase II-dependent transcription > transcription co-activation > SAGA complex > component CHR5 (1):
Aqoxy2G00308
